KBase model GCF_000022045.1: Reactions with no subsystem (part 1 of 2)
Organism: Cyanothece sp. PCC 7425
211 reactions and 208 genes.

1. FACOAL160(ISO), EC 6.2.1.3
   ATP + CoA + fa6 => PPi + AMP + fa6coa  (cytosol)
   Genes: CYAN7425_RS14055 and CYAN7425_RS13165 and CYAN7425_RS25625 and CYAN7425_RS23435 and CYAN7425_RS05555

2. isohexadecanoyl-1-acylglycerol-3-phosphate O-acyltransferase, EC 2.3.1.51
   fa6coa + 1-isohexadecanoyl-sn-glycerol 3-phosphate => CoA + H+ + 1,2-diisohexadecanoyl-sn-glycerol 3-phosphate  (cytosol)
   Genes: CYAN7425_RS01740 and CYAN7425_RS17810 and CYAN7425_RS20575

3. isohexadecanoyl-phosphatidate cytidylyltransferase, EC 2.7.7.41
   CTP + 1,2-diisohexadecanoyl-sn-glycerol 3-phosphate <=> PPi + H+ + CDP-1,2-diisohexadecanoylglycerol  (cytosol)
   Genes: CYAN7425_RS17815 and CYAN7425_RS09295

4. isohexadecanoyl-CDPdiacylglycerol:sn-glycerol-3-phosphate 3-phosphatidyltransferase, EC 2.7.8.5
   Glycerol-3-phosphate + CDP-1,2-diisohexadecanoylglycerol <=> CMP + Diisohexadecanoylphosphatidylglycerophosphate  (cytosol)
   Genes: CYAN7425_RS22895 and CYAN7425_RS17820

5. isohexadecanoyl-Diacylglycerol kinase, EC 2.7.1.107
   ATP + 1,2-Diisohexadecanoyl-sn-glycerol <=> ADP + 1,2-diisohexadecanoyl-sn-glycerol 3-phosphate  (cytosol)
   Genes: CYAN7425_RS21085

6. isohexadecanoyl-glycerol-3-phosphate O-acyltransferase, EC 2.3.1.15
   Glycerol-3-phosphate + fa6coa => CoA + 1-isohexadecanoyl-sn-glycerol 3-phosphate  (cytosol)
   Genes: CYAN7425_RS00250 and CYAN7425_RS11335

7. 14-methyl-pentadecanoyl-ACP:[acyl-carrier-protein] transferase, EC 2.3.1.0
   CoA + 2 H+ + 14-methyl-pentadecanoyl-ACP <=> fa6coa + ACP  (cytosol)
   Genes: CYAN7425_RS13220 and CYAN7425_RS18580

8. [Acyl-carrier-protein] acetyltransferase
   CoA + Myristoyl-ACP <=> Myristoyl-CoA + ACP  (cytosol)
   Genes: CYAN7425_RS13220 and CYAN7425_RS18580

9. myristoyl-glycerol-3-phosphate O-acyltransferase, EC 2.3.1.15
   Glycerol-3-phosphate + Myristoyl-CoA => CoA + 1-tetradecanoyl-sn-glycerol 3-phosphate  (cytosol)
   Genes: CYAN7425_RS00250 and CYAN7425_RS11335

10. myristoyl-1-acylglycerol-3-phosphate O-acyltransferase, EC 2.3.1.51
   H+ + Myristoyl-CoA + 1-tetradecanoyl-sn-glycerol 3-phosphate => CoA + 1,2-ditetradecanoyl-sn-glycerol 3-phosphate  (cytosol)
   Genes: CYAN7425_RS01740 and CYAN7425_RS17810 and CYAN7425_RS20575

11. stearyl-ACP:[acyl-carrier-protein] transferase, EC 2.3.1.3
   CoA + H+ + Octodecanoyl-ACP <=> strcoa + ACP  (cytosol)
   Genes: CYAN7425_RS13220 and CYAN7425_RS18580

12. stearoyl-1-acylglycerol-3-phosphate O-acyltransferase, EC 2.3.1.51
   H+ + strcoa + 1-octadecanoyl-sn-glycerol 3-phosphate => CoA + 1,2-dioctadecanoyl-sn-glycerol 3-phosphate  (cytosol)
   Genes: CYAN7425_RS01740 and CYAN7425_RS17810 and CYAN7425_RS20575

13. 13-methyl-tetra-decanoyl-ACP:[acyl-carrier-protein] transferase, EC 2.3.1.0
   CoA + 2 H+ + 13-methyl-tetra-decanoyl-ACP <=> fa3coa + ACP  (cytosol)
   Genes: CYAN7425_RS13220 and CYAN7425_RS18580

14. isopentadecanoyl-glycerol-3-phosphate O-acyltransferase, EC 2.3.1.15
   Glycerol-3-phosphate + fa3coa => CoA + 1-isopentadecanoyl-sn-glycerol 3-phosphate  (cytosol)
   Genes: CYAN7425_RS00250 and CYAN7425_RS11335

15. isopentadecanoyl-1-acylglycerol-3-phosphate O-acyltransferase, EC 2.3.1.51
   fa3coa + 1-isopentadecanoyl-sn-glycerol 3-phosphate => CoA + H+ + 1,2-diisopentadecanoyl-sn-glycerol 3-phosphate  (cytosol)
   Genes: CYAN7425_RS01740 and CYAN7425_RS17810 and CYAN7425_RS20575

16. isopentadecanoyl-Diacylglycerol kinase, EC 2.7.1.107
   ATP + 1,2-Diisopentadecanoyl-sn-glycerol <=> ADP + 1,2-diisopentadecanoyl-sn-glycerol 3-phosphate  (cytosol)
   Genes: CYAN7425_RS21085

17. isopentadecanoyl-phosphatidate cytidylyltransferase, EC 2.7.7.41
   CTP + 1,2-diisopentadecanoyl-sn-glycerol 3-phosphate <=> PPi + H+ + CDP-1,2-diisopentadecanoylglycerol  (cytosol)
   Genes: CYAN7425_RS17815 and CYAN7425_RS09295

18. isopentadecanoyl-CDPdiacylglycerol:sn-glycerol-3-phosphate 3-phosphatidyltransferase, EC 2.7.8.5
   Glycerol-3-phosphate + CDP-1,2-diisopentadecanoylglycerol <=> CMP + Diisopentadecanoylphosphatidylglycerophosphate  (cytosol)
   Genes: CYAN7425_RS22895 and CYAN7425_RS17820

19. 2-methylbutanoyl-CoA:[acyl-carrier-protein] transferase, EC 2.3.1.0
   2-Methylbutyryl-CoA + ACP <=> CoA + H+ + 2-methylbutyryl-ACP  (cytosol)
   Genes: CYAN7425_RS13220 and CYAN7425_RS18580

20. 4-methyl-3-oxo-hexanoyl-ACP:malonyl-[acyl-carrier-protein] C-acyltransferase (decarboxylating), EC 2.3.1.0
   Malonyl-acyl-carrierprotein- + 2-methylbutyryl-ACP => CO2 + ACP + 4-methyl-3-oxo-hexanoyl-ACP  (cytosol)
   Genes: CYAN7425_RS11330 and CYAN7425_RS13210 and CYAN7425_RS05145 and CYAN7425_RS21140

21. 2-methylpropionyl-CoA:[acyl-carrier-protein] transferase, EC 2.3.1.0
   Isobutyryl-CoA + ACP <=> CoA + H+ + isobutyryl-ACP  (cytosol)
   Genes: CYAN7425_RS13220 and CYAN7425_RS18580

22. 2-methylpropionyl-ACP:malonyl-[acyl-carrier-protein] C-acyltransferase (decarboxylating), EC 2.3.1.0
   Malonyl-acyl-carrierprotein- + isobutyryl-ACP => CO2 + ACP + 4-methyl-3-oxo-pentanoyl-ACP  (cytosol)
   Genes: CYAN7425_RS11330 and CYAN7425_RS13210 and CYAN7425_RS05145 and CYAN7425_RS21140

23. 14-methyl-hexa-decanoyl-ACP:[acyl-carrier-protein] transferase, EC 2.3.1.0
   CoA + 2 H+ + 14-methyl-hexa-decanoyl-ACP <=> fa12coa + ACP  (cytosol)
   Genes: CYAN7425_RS13220 and CYAN7425_RS18580

24. anteisoheptadecanoyl-1-acylglycerol-3-phosphate O-acyltransferase, EC 2.3.1.51
   fa12coa + 1-anteisoheptadecanoyl-sn-glycerol 3-phosphate => CoA + H+ + 1,2-dianteisoheptadecanoyl-sn-glycerol 3-phosphate  (cytosol)
   Genes: CYAN7425_RS01740 and CYAN7425_RS17810 and CYAN7425_RS20575

25. anteisoheptadecanoyl-Diacylglycerol kinase, EC 2.7.1.107
   ATP + 1,2-Dianteisoheptadecanoyl-sn-glycerol <=> ADP + 1,2-dianteisoheptadecanoyl-sn-glycerol 3-phosphate  (cytosol)
   Genes: CYAN7425_RS21085

26. anteisoheptadecanoyl-phosphatidate cytidylyltransferase, EC 2.7.7.41
   CTP + 1,2-dianteisoheptadecanoyl-sn-glycerol 3-phosphate <=> PPi + H+ + CDP-1,2-dianteisoheptadecanoylglycerol  (cytosol)
   Genes: CYAN7425_RS17815 and CYAN7425_RS09295

27. anteisoheptadecanoyl-CDPdiacylglycerol:sn-glycerol-3-phosphate 3-phosphatidyltransferase, EC 2.7.8.5
   Glycerol-3-phosphate + CDP-1,2-dianteisoheptadecanoylglycerol <=> CMP + Dianteisoheptadecanoylphosphatidylglycerophosphate  (cytosol)
   Genes: CYAN7425_RS22895 and CYAN7425_RS17820

28. anteisoheptadecanoyl-Phosphatidylglycerophosphate phosphohydrolase, EC 3.1.3.27
   H2O + Dianteisoheptadecanoylphosphatidylglycerophosphate => Phosphate + H+ + Dianteisoheptadecanoylphosphatidylglycerol  (cytosol)

29. anteisoheptadecanoyl-cardiolipin synthase
   2 Dianteisoheptadecanoylphosphatidylglycerol => Glycerol + Anteisoheptadecanoylcardiolipin (B. subtilis)  (cytosol)

30. GramNegativeBiomass auto biomass
   35.5403 H2O + 40.1102 ATP + 0.00309647 NAD + 0.00309647 NADP + 0.00309647 CoA + 0.00309647 FAD + 0.00309647 Pyridoxal phosphate + 0.00309647 S-Adenosyl-L-methionine + 0.219088 L-Glutamate + 0.00309647 Heme + 0.00309647 Mn2+ + 0.50987 Glycine + 0.00309647 Zn2+ + 0.427934 L-Alanine + 0.135407 GTP + 0.285438 L-Lysine + 0.200831 L-Aspartate + 0.00309647 GSH + 0.00309647 Sulfate + 0.246697 L-Arginine + 0.0841036 CTP + 0.219088 L-Glutamine + 0.179456 L-Serine + 0.00309647 TPP + 0.00309647 Cu2+ + 0.127801 L-Methionine + 0.0908319 UTP + 0.00309647 Ca2+ + 0.0472019 L-Tryptophan + 0.154519 L-Phenylalanine + 0.120677 L-Tyrosine + 0.0761465 L-Cysteine + 0.00309647 Tetrahydrofolate + 0.00309647 Cl- + 0.375389 L-Leucine + 0.0158283 dATP + 0.00309647 Putrescine + 0.0792636 L-Histidine + 0.184355 L-Proline + 0.200831 L-Asparagine + 0.00309647 Co2+ + 0.352233 L-Valine + 0.211073 L-Threonine + 0.00309647 Calomide + 0.00309647 10-Formyltetrahydrofolate + 0.00309647 K+ + 0.00309647 Riboflavin + 0.0162128 dGTP + 0.00309647 Mg + 0.00309647 Spermidine + 0.241799 L-Isoleucine + 0.00309647 5-Methyltetrahydrofolate + 0.0162128 dCTP + 0.0158283 TTP + 0.00309647 Siroheme + 0.0250106 Bactoprenyl diphosphate + 0.00309647 Fe2+ + 0.00309647 fe3 + 0.00309647 ACP + 0.00309647 2-Demethylmenaquinone 8 + 0.0250106 core oligosaccharide lipid A + 0.00309647 Menaquinone 8 + 0.010648 phosphatidylethanolamine dioctadecanoyl + 0.010648 Phosphatidylglycerol dioctadecanoyl + 0.00309647 Ubiquinone-8 + 0.0250106 Peptidoglycan polymer (n subunits) + 0.010648 Diisoheptadecanoylphosphatidylethanolamine + 0.010648 Dianteisoheptadecanoylphosphatidylethanolamine + 0.010648 Diisoheptadecanoylphosphatidylglycerol + 0.010648 Dianteisoheptadecanoylphosphatidylglycerol + 0.010648 Stearoylcardiolipin (B. subtilis) + 0.010648 Isoheptadecanoylcardiolipin (B. subtilis) + 0.010648 Anteisoheptadecanoylcardiolipin (B. subtilis) + Protein biosynthesis + DNA replication + RNA transcription => 40 ADP + 39.9969 Phosphate + 0.4846 PPi + 40 H+ + 0.00309647 Dimethylbenzimidazole + 0.00309647 Cobinamide + Biomass + 0.00309647 apo-ACP + 0.0250106 Peptidoglycan polymer (n-1 subunits)  (cytosol)

31. Teichoic acid (glucose substituted) export, EC 3.6.3.40
   Prenol-45n teichoic acid-glucose substituted + Peptidoglycan polymer (n-1 subunits) <=> H+ + Undecaprenylphosphate + glycerol teichoic acid (n=45), linked, glucose substituted  (cytosol)
   Genes: CYAN7425_RS04435 and CYAN7425_RS07535 and CYAN7425_RS23250

32. Teichoic acid (unsubstituted) export, EC 3.6.3.40
   Prenol-45n teichoic acid + Peptidoglycan polymer (n-1 subunits) <=> H+ + Undecaprenylphosphate + glycerol teichoic acid (n=45), linked, unsubstituted  (cytosol)
   Genes: CYAN7425_RS04435 and CYAN7425_RS07535 and CYAN7425_RS23250

33. Teichoic acid (D-alanine substituted) export, EC 3.6.3.40
   Prenol-45n teichoic acid-alanine substituted + Peptidoglycan polymer (n-1 subunits) <=> H+ + Undecaprenylphosphate + glycerol teichoic acid (n=45), linked, D-ala substituted  (cytosol)
   Genes: CYAN7425_RS04435 and CYAN7425_RS07535 and CYAN7425_RS23250

34. Peptidoglycan subunit synthesis
   Undecaprenyl-diphospho-N-acetylmuramoyl--N-acetylglucosamine-L-ala-D-glu-meso-2-6-diaminopimeloyl-D-ala-D-ala + Peptidoglycan polymer (n-1 subunits) <=> Bactoprenyl diphosphate + Peptidoglycan polymer (n subunits)  (cytosol)
   Genes: CYAN7425_RS16270 and CYAN7425_RS04760 and CYAN7425_RS03250

35. anteisoheptadecanoyl-CDPdiacylglycerol-serine O-phosphatidyltransferase, EC 2.7.8.8
   L-Serine + CDP-1,2-dianteisoheptadecanoylglycerol => CMP + 2 H+ + Dianteisoheptadecanoylphosphatidylserine  (cytosol)

36. anteisoheptadecanoyl-phosphatidylserine decarboxylase, EC 4.1.1.65
   2 H+ + Dianteisoheptadecanoylphosphatidylserine => CO2 + Dianteisoheptadecanoylphosphatidylethanolamine  (cytosol)

37. anteisoheptadecanoyl-glycerol-3-phosphate O-acyltransferase, EC 2.3.1.15
   Glycerol-3-phosphate + fa12coa => CoA + 1-anteisoheptadecanoyl-sn-glycerol 3-phosphate  (cytosol)
   Genes: CYAN7425_RS00250 and CYAN7425_RS11335

38. 12-methyl-tetra-decanoyl-ACP:[acyl-carrier-protein] transferase, EC 2.3.1.0
   CoA + 2 H+ + 12-methyl-tetra-decanoyl-ACP <=> fa4coa + ACP  (cytosol)
   Genes: CYAN7425_RS13220 and CYAN7425_RS18580

39. anteisopentadecanoyl-glycerol-3-phosphate O-acyltransferase, EC 2.3.1.15
   Glycerol-3-phosphate + fa4coa => CoA + 1-anteisopentadecanoyl-sn-glycerol 3-phosphate  (cytosol)
   Genes: CYAN7425_RS00250 and CYAN7425_RS11335

40. anteisopentadecanoyl-1-acylglycerol-3-phosphate O-acyltransferase, EC 2.3.1.51
   fa4coa + 1-anteisopentadecanoyl-sn-glycerol 3-phosphate => CoA + H+ + 1,2-dianteisopentadecanoyl-sn-glycerol 3-phosphate  (cytosol)
   Genes: CYAN7425_RS01740 and CYAN7425_RS17810 and CYAN7425_RS20575

41. anteisopentadecanoyl-phosphatidate cytidylyltransferase, EC 2.7.7.41
   CTP + 1,2-dianteisopentadecanoyl-sn-glycerol 3-phosphate <=> PPi + H+ + CDP-1,2-dianteisopentadecanoylglycerol  (cytosol)
   Genes: CYAN7425_RS17815 and CYAN7425_RS09295

42. anteisopentadecanoyl-CDPdiacylglycerol:sn-glycerol-3-phosphate 3-phosphatidyltransferase, EC 2.7.8.5
   Glycerol-3-phosphate + CDP-1,2-dianteisopentadecanoylglycerol <=> CMP + Dianteisopentadecanoylphosphatidylglycerophosphate  (cytosol)
   Genes: CYAN7425_RS22895 and CYAN7425_RS17820

43. anteisopentadecanoyl-Diacylglycerol kinase, EC 2.7.1.107
   ATP + 1,2-Dianteisopentadecanoyl-sn-glycerol <=> ADP + 1,2-dianteisopentadecanoyl-sn-glycerol 3-phosphate  (cytosol)
   Genes: CYAN7425_RS21085

44. 12-methyl-tridecanoyl-ACP:[acyl-carrier-protein] transferase, EC 2.3.1.0
   CoA + 2 H+ + 12-methyl-tridecanoyl-ACP <=> fa1coa + ACP  (cytosol)
   Genes: CYAN7425_RS13220 and CYAN7425_RS18580

45. isotetradecanoyl-1-acylglycerol-3-phosphate O-acyltransferase, EC 2.3.1.51
   fa1coa + 1-isotetradecanoyl-sn-glycerol 3-phosphate => CoA + H+ + 1,2-diisotetradecanoyl-sn-glycerol 3-phosphate  (cytosol)
   Genes: CYAN7425_RS01740 and CYAN7425_RS17810 and CYAN7425_RS20575

46. isotetradecanoyl-phosphatidate cytidylyltransferase, EC 2.7.7.41
   CTP + 1,2-diisotetradecanoyl-sn-glycerol 3-phosphate <=> PPi + H+ + CDP-1,2-diisotetradecanoylglycerol  (cytosol)
   Genes: CYAN7425_RS17815 and CYAN7425_RS09295

47. isotetradecanoyl-CDPdiacylglycerol:sn-glycerol-3-phosphate 3-phosphatidyltransferase, EC 2.7.8.5
   Glycerol-3-phosphate + CDP-1,2-diisotetradecanoylglycerol <=> CMP + Diisotetradecanoylphosphatidylglycerophosphate  (cytosol)
   Genes: CYAN7425_RS22895 and CYAN7425_RS17820

48. isotetradecanoyl-Diacylglycerol kinase, EC 2.7.1.107
   ATP + 1,2-Diisotetradecanoyl-sn-glycerol <=> ADP + 1,2-diisotetradecanoyl-sn-glycerol 3-phosphate  (cytosol)
   Genes: CYAN7425_RS21085

49. isotetradecanoyl-glycerol-3-phosphate O-acyltransferase, EC 2.3.1.15
   Glycerol-3-phosphate + fa1coa => CoA + 1-isotetradecanoyl-sn-glycerol 3-phosphate  (cytosol)
   Genes: CYAN7425_RS00250 and CYAN7425_RS11335

50. 15-methyl-hexa-decanoyl-ACP:[acyl-carrier-protein] transferase, EC 2.3.1.0
   CoA + 2 H+ + 15-methyl-hexa-decanoyl-ACP <=> fa11coa + ACP  (cytosol)
   Genes: CYAN7425_RS13220 and CYAN7425_RS18580

51. isoheptadecanoyl-glycerol-3-phosphate O-acyltransferase, EC 2.3.1.15
   Glycerol-3-phosphate + fa11coa => CoA + 1-isoheptadecanoyl-sn-glycerol 3-phosphate  (cytosol)
   Genes: CYAN7425_RS00250 and CYAN7425_RS11335

52. isoheptadecanoyl-1-acylglycerol-3-phosphate O-acyltransferase, EC 2.3.1.51
   fa11coa + 1-isoheptadecanoyl-sn-glycerol 3-phosphate => CoA + H+ + 1,2-diisoheptadecanoyl-sn-glycerol 3-phosphate  (cytosol)
   Genes: CYAN7425_RS01740 and CYAN7425_RS17810 and CYAN7425_RS20575

53. isoheptadecanoyl-Diacylglycerol kinase, EC 2.7.1.107
   ATP + 1,2-Diisoheptadecanoyl-sn-glycerol <=> ADP + 1,2-diisoheptadecanoyl-sn-glycerol 3-phosphate  (cytosol)
   Genes: CYAN7425_RS21085

54. isoheptadecanoyl-phosphatidate cytidylyltransferase, EC 2.7.7.41
   CTP + 1,2-diisoheptadecanoyl-sn-glycerol 3-phosphate <=> PPi + H+ + CDP-1,2-diisoheptadecanoylglycerol  (cytosol)
   Genes: CYAN7425_RS17815 and CYAN7425_RS09295

55. isoheptadecanoyl-CDPdiacylglycerol:sn-glycerol-3-phosphate 3-phosphatidyltransferase, EC 2.7.8.5
   Glycerol-3-phosphate + CDP-1,2-diisoheptadecanoylglycerol <=> CMP + Diisoheptadecanoylphosphatidylglycerophosphate  (cytosol)
   Genes: CYAN7425_RS22895 and CYAN7425_RS17820

56. isoheptadecanoyl-Phosphatidylglycerophosphate phosphohydrolase, EC 3.1.3.27
   H2O + Diisoheptadecanoylphosphatidylglycerophosphate => Phosphate + H+ + Diisoheptadecanoylphosphatidylglycerol  (cytosol)

57. isoheptadecanoyl-cardiolipin synthase
   2 Diisoheptadecanoylphosphatidylglycerol => Glycerol + Isoheptadecanoylcardiolipin (B. subtilis)  (cytosol)

58. isoheptadecanoyl-CDPdiacylglycerol-serine O-phosphatidyltransferase, EC 2.7.8.8
   L-Serine + CDP-1,2-diisoheptadecanoylglycerol => CMP + 2 H+ + Diisoheptadecanoylphosphatidylserine  (cytosol)

59. isoheptadecanoyl-phosphatidylserine decarboxylase, EC 4.1.1.65
   2 H+ + Diisoheptadecanoylphosphatidylserine => CO2 + Diisoheptadecanoylphosphatidylethanolamine  (cytosol)

60. 3-methylbutanoyl-CoA:[acyl-carrier-protein] transferase, EC 2.3.1.0
   Isovaleryl-CoA + ACP <=> CoA + H+ + isovaleryl-ACP  (cytosol)
   Genes: CYAN7425_RS13220 and CYAN7425_RS18580

61. 3-methylbutanoyl-ACP:malonyl-[acyl-carrier-protein] C-acyltransferase (decarboxylating), EC 2.3.1.0
   Malonyl-acyl-carrierprotein- + isovaleryl-ACP => CO2 + ACP + 5-methyl-3-oxo-hexanoyl-ACP  (cytosol)
   Genes: CYAN7425_RS11330 and CYAN7425_RS13210 and CYAN7425_RS05145 and CYAN7425_RS21140

62. 5-methyl-3-oxo-hexanoyl-ACP:NADP+ oxidoreductase, EC 1.1.1.0
   NADPH + H+ + 5-methyl-3-oxo-hexanoyl-ACP <=> NADP + 5-methyl-3-hydroxy-hexanoyl-ACP  (cytosol)
   Genes: CYAN7425_RS15195 and CYAN7425_RS07825 and CYAN7425_RS26095 and CYAN7425_RS25655 and CYAN7425_RS20800 and CYAN7425_RS00745 and CYAN7425_RS08360 and CYAN7425_RS18895

63. 5-methyl-3-hydroxy-hexanoyl-ACP hydro-lyase, EC 4.2.1.0
   5-methyl-3-hydroxy-hexanoyl-ACP => H2O + 5-methyl-trans-hex-2-enoyl-ACP  (cytosol)

64. 5-methyl-trans-hex-2-enoyl-ACP:NAD+ oxidoreductase (A-specific), EC 1.3.1.0
   NADH + H+ + 5-methyl-trans-hex-2-enoyl-ACP => NAD + 5-methyl-hexanoyl-ACP  (cytosol)
   Genes: CYAN7425_RS20015

65. 5-methyl-hexanoyl-ACP:malonyl-[acyl-carrier-protein] C-acyltransferase (decarboxylating), EC 2.3.1.0
   Malonyl-acyl-carrierprotein- + 5-methyl-hexanoyl-ACP => CO2 + ACP + 7-methyl-3-oxo-octanoyl-ACP  (cytosol)
   Genes: CYAN7425_RS11330 and CYAN7425_RS13210 and CYAN7425_RS05145 and CYAN7425_RS21140

66. 7-methyl-3-oxo-octanoyl-ACP:NADP+ oxidoreductase, EC 1.1.1.0
   NADPH + H+ + 7-methyl-3-oxo-octanoyl-ACP <=> NADP + 7-methyl-3-hydroxy-octanoyl-ACP  (cytosol)
   Genes: CYAN7425_RS15195 and CYAN7425_RS07825 and CYAN7425_RS26095 and CYAN7425_RS20800 and CYAN7425_RS00745 and CYAN7425_RS25655 and CYAN7425_RS08360 and CYAN7425_RS18895

67. 7-methyl-3-hydroxy-octanoyl-ACP hydro-lyase, EC 4.2.1.0
   7-methyl-3-hydroxy-octanoyl-ACP => H2O + 7-methyl-trans-oct-2-enoyl-ACP  (cytosol)

68. 7-methyl-trans-oct-2-enoyl-ACP:NAD+ oxidoreductase (A-specific), EC 1.3.1.0
   NADH + H+ + 7-methyl-trans-oct-2-enoyl-ACP => NAD + 7-methyl-octanoyl-ACP  (cytosol)
   Genes: CYAN7425_RS20015

69. 7-methyl-octanoyl-ACP:malonyl-[acyl-carrier-protein] C-acyltransferase (decarboxylating), EC 2.3.1.0
   Malonyl-acyl-carrierprotein- + 7-methyl-octanoyl-ACP => CO2 + ACP + 9-methyl-3-oxo-decanoyl-ACP  (cytosol)
   Genes: CYAN7425_RS11330 and CYAN7425_RS13210 and CYAN7425_RS05145 and CYAN7425_RS21140

70. 9-methyl-3-oxo-decanoyl-ACP:NADP+ oxidoreductase, EC 1.1.1.0
   NADPH + H+ + 9-methyl-3-oxo-decanoyl-ACP <=> NADP + 9-methyl-3-hydroxy-decanoyl-ACP  (cytosol)
   Genes: CYAN7425_RS15195 and CYAN7425_RS07825 and CYAN7425_RS26095 and CYAN7425_RS25655 and CYAN7425_RS00745 and CYAN7425_RS20800 and CYAN7425_RS08360 and CYAN7425_RS18895

71. 9-methyl-3-hydroxy-decanoyl-ACP hydro-lyase, EC 4.2.1.0
   9-methyl-3-hydroxy-decanoyl-ACP => H2O + 9-methyl-trans-dec-2-enoyl-ACP  (cytosol)

72. 9-methyl-trans-dec-2-enoyl-ACP:NAD+ oxidoreductase (A-specific), EC 1.3.1.0
   NADH + H+ + 9-methyl-trans-dec-2-enoyl-ACP => NAD + 9-methyl-decanoyl-ACP  (cytosol)
   Genes: CYAN7425_RS20015

73. 9-methyl-decanoyl-ACP:malonyl-[acyl-carrier-protein] C-acyltransferase (decarboxylating), EC 2.3.1.0
   Malonyl-acyl-carrierprotein- + 9-methyl-decanoyl-ACP => CO2 + ACP + 11-methyl-3-oxo-dodecanoyl-ACP  (cytosol)
   Genes: CYAN7425_RS11330 and CYAN7425_RS13210 and CYAN7425_RS05145 and CYAN7425_RS21140

74. 11-methyl-3-oxo-dodecanoyl-ACP:NADP+ oxidoreductase, EC 1.1.1.0
   NADPH + H+ + 11-methyl-3-oxo-dodecanoyl-ACP <=> NADP + 11-methyl-3-hydroxy-dodecanoyl-ACP  (cytosol)
   Genes: CYAN7425_RS15195 and CYAN7425_RS07825 and CYAN7425_RS26095 and CYAN7425_RS20800 and CYAN7425_RS00745 and CYAN7425_RS25655 and CYAN7425_RS08360 and CYAN7425_RS18895

75. 11-methyl-3-hydroxy-dodecanoyl-ACP hydro-lyase, EC 4.2.1.0
   11-methyl-3-hydroxy-dodecanoyl-ACP => H2O + 11-methyl-trans-dodec-2-enoyl-ACP  (cytosol)

76. 11-methyl-trans-dodec-2-enoyl-ACP:NAD+ oxidoreductase (A-specific), EC 1.3.1.0
   NADH + H+ + 11-methyl-trans-dodec-2-enoyl-ACP => NAD + 11-methyl-dodecanoyl-ACP  (cytosol)
   Genes: CYAN7425_RS20015

77. 11-methyl-dodecanoyl-ACP:malonyl-[acyl-carrier-protein] C-acyltransferase (decarboxylating), EC 2.3.1.0
   Malonyl-acyl-carrierprotein- + 11-methyl-dodecanoyl-ACP => CO2 + ACP + 13-methyl-3-oxo-tetra-decanoyl-ACP  (cytosol)
   Genes: CYAN7425_RS11330 and CYAN7425_RS13210 and CYAN7425_RS05145 and CYAN7425_RS21140

78. 13-methyl-3-oxo-tetra-decanoyl-ACP:NADP+ oxidoreductase, EC 1.1.1.0
   NADPH + H+ + 13-methyl-3-oxo-tetra-decanoyl-ACP <=> NADP + 13-methyl-3-hydroxy-tetra-decanoyl-ACP  (cytosol)
   Genes: CYAN7425_RS15195 and CYAN7425_RS07825 and CYAN7425_RS26095 and CYAN7425_RS20800 and CYAN7425_RS00745 and CYAN7425_RS25655 and CYAN7425_RS08360 and CYAN7425_RS18895

79. 13-methyl-3-hydroxy-tetra-decanoyl-ACP hydro-lyase, EC 4.2.1.0
   13-methyl-3-hydroxy-tetra-decanoyl-ACP => H2O + 13-methyl-trans-tetra-dec-2-enoyl-ACP  (cytosol)

80. 13-methyl-trans-tetra-dec-2-enoyl-ACP:NAD+ oxidoreductase (A-specific), EC 1.3.1.0
   NADH + H+ + 13-methyl-trans-tetra-dec-2-enoyl-ACP => NAD + 13-methyl-tetra-decanoyl-ACP  (cytosol)
   Genes: CYAN7425_RS20015

81. 13-methyl-tetra-decanoyl-ACP:malonyl-[acyl-carrier-protein] C-acyltransferase (decarboxylating), EC 2.3.1.0
   Malonyl-acyl-carrierprotein- + 13-methyl-tetra-decanoyl-ACP => CO2 + ACP + 15-methyl-3-oxo-hexa-decanoyl-ACP  (cytosol)
   Genes: CYAN7425_RS11330 and CYAN7425_RS13210 and CYAN7425_RS05145 and CYAN7425_RS21140

82. 15-methyl-3-oxo-hexa-decanoyl-ACP:NADP+ oxidoreductase, EC 1.1.1.0
   NADPH + H+ + 15-methyl-3-oxo-hexa-decanoyl-ACP <=> NADP + 15-methyl-3-hydroxy-hexa-decanoyl-ACP  (cytosol)
   Genes: CYAN7425_RS15195 and CYAN7425_RS07825 and CYAN7425_RS26095 and CYAN7425_RS20800 and CYAN7425_RS00745 and CYAN7425_RS25655 and CYAN7425_RS08360 and CYAN7425_RS18895

83. 15-methyl-3-hydroxy-hexa-decanoyl-ACP hydro-lyase, EC 4.2.1.0
   15-methyl-3-hydroxy-hexa-decanoyl-ACP => H2O + 15-methyl-trans-hexa-dec-2-enoyl-ACP  (cytosol)

84. 15-methyl-trans-hexa-dec-2-enoyl-ACP:NAD+ oxidoreductase (A-specific), EC 1.3.1.0
   NADH + H+ + 15-methyl-trans-hexa-dec-2-enoyl-ACP => NAD + 15-methyl-hexa-decanoyl-ACP  (cytosol)
   Genes: CYAN7425_RS20015

85. 4-methyl-3-oxo-pentanoyl-ACP:NADP+ oxidoreductase, EC 1.1.1.0
   NADPH + H+ + 4-methyl-3-oxo-pentanoyl-ACP <=> NADP + 4-methyl-3-hydroxy-pentanoyl-ACP  (cytosol)
   Genes: CYAN7425_RS15195 and CYAN7425_RS07825 and CYAN7425_RS26095 and CYAN7425_RS20800 and CYAN7425_RS00745 and CYAN7425_RS25655 and CYAN7425_RS08360 and CYAN7425_RS18895

86. 4-methyl-3-oxo-hexanoyl-ACP:NADP+ oxidoreductase, EC 1.1.1.0
   NADPH + H+ + 4-methyl-3-oxo-hexanoyl-ACP <=> NADP + 4-methyl-3-hydroxy-hexanoyl-ACP  (cytosol)
   Genes: CYAN7425_RS15195 and CYAN7425_RS07825 and CYAN7425_RS26095 and CYAN7425_RS25655 and CYAN7425_RS00745 and CYAN7425_RS20800 and CYAN7425_RS08360 and CYAN7425_RS18895

87. 4-methyl-3-hydroxy-hexanoyl-ACP hydro-lyase, EC 4.2.1.0
   4-methyl-3-hydroxy-hexanoyl-ACP => H2O + 4-methyl-trans-hex-2-enoyl-ACP  (cytosol)

88. 4-methyl-trans-hex-2-enoyl-ACP:NAD+ oxidoreductase (A-specific), EC 1.3.1.0
   NADH + H+ + 4-methyl-trans-hex-2-enoyl-ACP => NAD + 4-methyl-hexanoyl-ACP  (cytosol)
   Genes: CYAN7425_RS20015

89. 4-methyl-hexanoyl-ACP:malonyl-[acyl-carrier-protein] C-acyltransferase (decarboxylating), EC 2.3.1.0
   Malonyl-acyl-carrierprotein- + 4-methyl-hexanoyl-ACP => CO2 + ACP + 6-methyl-3-oxo-octanoyl-ACP  (cytosol)
   Genes: CYAN7425_RS11330 and CYAN7425_RS13210 and CYAN7425_RS05145 and CYAN7425_RS21140

90. 6-methyl-3-oxo-octanoyl-ACP:NADP+ oxidoreductase, EC 1.1.1.0
   NADPH + H+ + 6-methyl-3-oxo-octanoyl-ACP <=> NADP + 6-methyl-3-hydroxy-octanoyl-ACP  (cytosol)
   Genes: CYAN7425_RS15195 and CYAN7425_RS07825 and CYAN7425_RS26095 and CYAN7425_RS25655 and CYAN7425_RS00745 and CYAN7425_RS20800 and CYAN7425_RS08360 and CYAN7425_RS18895

91. 6-methyl-3-hydroxy-octanoyl-ACP hydro-lyase, EC 4.2.1.0
   6-methyl-3-hydroxy-octanoyl-ACP => H2O + 6-methyl-trans-oct-2-enoyl-ACP  (cytosol)

92. 6-methyl-trans-oct-2-enoyl-ACP:NAD+ oxidoreductase (A-specific), EC 1.3.1.0
   NADH + H+ + 6-methyl-trans-oct-2-enoyl-ACP => NAD + 6-methyl-octanoyl-ACP  (cytosol)
   Genes: CYAN7425_RS20015

93. 6-methyl-octanoyl-ACP:malonyl-[acyl-carrier-protein] C-acyltransferase (decarboxylating), EC 2.3.1.0
   Malonyl-acyl-carrierprotein- + 6-methyl-octanoyl-ACP => CO2 + ACP + 8-methyl-3-oxo-decanoyl-ACP  (cytosol)
   Genes: CYAN7425_RS11330 and CYAN7425_RS13210 and CYAN7425_RS05145 and CYAN7425_RS21140

94. 8-methyl-3-oxo-decanoyl-ACP:NADP+ oxidoreductase, EC 1.1.1.0
   NADPH + H+ + 8-methyl-3-oxo-decanoyl-ACP <=> NADP + 8-methyl-3-hydroxy-decanoyl-ACP  (cytosol)
   Genes: CYAN7425_RS15195 and CYAN7425_RS07825 and CYAN7425_RS26095 and CYAN7425_RS20800 and CYAN7425_RS00745 and CYAN7425_RS25655 and CYAN7425_RS08360 and CYAN7425_RS18895

95. 8-methyl-3-hydroxy-decanoyl-ACP hydro-lyase, EC 4.2.1.0
   8-methyl-3-hydroxy-decanoyl-ACP => H2O + 8-methyl-trans-dec-2-enoyl-ACP  (cytosol)

96. 8-methyl-trans-dec-2-enoyl-ACP:NAD+ oxidoreductase (A-specific), EC 1.3.1.0
   NADH + H+ + 8-methyl-trans-dec-2-enoyl-ACP => NAD + 8-methyl-decanoyl-ACP  (cytosol)
   Genes: CYAN7425_RS20015

97. 8-methyl-decanoyl-ACP:malonyl-[acyl-carrier-protein] C-acyltransferase (decarboxylating), EC 2.3.1.0
   Malonyl-acyl-carrierprotein- + 8-methyl-decanoyl-ACP => CO2 + ACP + 10-methyl-3-oxo-dodecanoyl-ACP  (cytosol)
   Genes: CYAN7425_RS11330 and CYAN7425_RS13210 and CYAN7425_RS05145 and CYAN7425_RS21140

98. 10-methyl-3-oxo-dodecanoyl-ACP:NADP+ oxidoreductase, EC 1.1.1.0
   NADPH + H+ + 10-methyl-3-oxo-dodecanoyl-ACP <=> NADP + 10-methyl-3-hydroxy-dodecanoyl-ACP  (cytosol)
   Genes: CYAN7425_RS15195 and CYAN7425_RS07825 and CYAN7425_RS26095 and CYAN7425_RS20800 and CYAN7425_RS00745 and CYAN7425_RS25655 and CYAN7425_RS08360 and CYAN7425_RS18895

99. 10-methyl-3-hydroxy-dodecanoyl-ACP hydro-lyase, EC 4.2.1.0
   10-methyl-3-hydroxy-dodecanoyl-ACP => H2O + 10-methyl-trans-dodec-2-enoyl-ACP  (cytosol)

100. 10-methyl-trans-dodec-2-enoyl-ACP:NAD+ oxidoreductase (A-specific), EC 1.3.1.0
   NADH + H+ + 10-methyl-trans-dodec-2-enoyl-ACP => NAD + 10-methyl-dodecanoyl-ACP  (cytosol)
   Genes: CYAN7425_RS20015

101. 10-methyl-dodecanoyl-ACP:malonyl-[acyl-carrier-protein] C-acyltransferase (decarboxylating), EC 2.3.1.0
   Malonyl-acyl-carrierprotein- + 10-methyl-dodecanoyl-ACP => CO2 + ACP + 12-methyl-3-oxo-tetra-decanoyl-ACP  (cytosol)
   Genes: CYAN7425_RS11330 and CYAN7425_RS13210 and CYAN7425_RS05145 and CYAN7425_RS21140